Starch and sucrose metabolism - Sinomonas cyclohexanicum
KEGG pathway ccyc00500
Organism: Sinomonas cyclohexanicum (Prokaryotes > Bacteria > Actinomycetota > Sinomonas)
Projected from a reference pathway through KEGG orthologs, so not all of it need apply to this organism.
Class: Metabolism > Carbohydrate metabolism

[Glycogen degradation, glycogen => glucose-6P (module M00855, complete in this genome)]
1) Starch => D-Glucose 1-phosphate. Starch + Orthophosphate <=> Amylose + D-Glucose 1-phosphate (R02111, EC 2.4.1.1). Catalysed by glycogen phosphorylase: SCMU_08000; 4-alpha-glucanotransferase: SCMU_37250; glycogen debranching enzyme: SCMU_07970.
2) D-Glucose 1-phosphate <=> D-Glucose 6-phosphate (R08639, EC 5.4.2.2). Catalysed by phosphoglucomutase: SCMU_02890.

[Trehalose biosynthesis, D-glucose-1P => trehalose (module M00565, partly present)]
1) D-Glucose 1-phosphate => ADP-glucose. ATP + D-Glucose 1-phosphate <=> Diphosphate + ADP-glucose (R00948, EC 2.7.7.27). Catalysed by glucose-1-phosphate adenylyltransferase: glgC (SCMU_20310).
2) ADP-glucose => Amylose. Reaction R02421. No gene is listed for this step.
3) Amylose <=> Starch (R02110, EC 2.4.1.18). Catalysed by 1,4-alpha-glucan branching enzyme: SCMU_08030.
4) Starch => Maltodextrin. Starch + n H2O <=> (n+1) Maltodextrin (R11261, EC 3.2.1.68). Catalysed by isoamylase: glgX_1 (SCMU_28640), glgX_2 (SCMU_28660).
5) Maltodextrin <=> 1-alpha-D-[(1->4)-alpha-D-Glucosyl](n-1)-alpha-D-glucopyranoside. Reaction R01824. No gene is listed for this step.
6) 1-alpha-D-[(1->4)-alpha-D-Glucosyl](n-1)-alpha-D-glucopyranoside => alpha,alpha-Trehalose. 1-alpha-D-[(1->4)-alpha-D-Glucosyl](n-1)-alpha-D-glucopyranoside + H2O <=> alpha,alpha-Trehalose + Maltodextrin (R11256, EC 3.2.1.141). Catalysed by maltooligosyltrehalose trehalohydrolase: SCMU_28610.

[Further reactions]
D-Glucose 1-phosphate => UDP-glucose. UTP + D-Glucose 1-phosphate <=> Diphosphate + UDP-glucose (R00289, EC 2.7.7.9). Catalysed by UTP--glucose-1-phosphate uridylyltransferase: SCMU_26010, SCMU_28190.
D-Glucose => D-Glucose 6-phosphate. ATP + D-Glucose <=> ADP + D-Glucose 6-phosphate (R00299, EC 2.7.1.2). Catalysed by glucokinase: SCMU_07070, SCMU_17570.
D-Glucose 6-phosphate <=> D-Fructose 6-phosphate (R00771, EC 5.3.1.9). Catalysed by glucose-6-phosphate isomerase: pgi (SCMU_19880).
UDP-glucose + D-Glucose 6-phosphate => alpha,alpha'-Trehalose 6-phosphate. UDP-glucose + alpha-D-Glucose 6-phosphate <=> UDP + alpha,alpha'-Trehalose 6-phosphate (R02737, EC 2.4.1.15). Catalysed by trehalose 6-phosphate synthase: otsA (SCMU_08150).
alpha,alpha'-Trehalose 6-phosphate => alpha,alpha-Trehalose. alpha,alpha'-Trehalose 6-phosphate + H2O <=> alpha,alpha-Trehalose + Orthophosphate (R02778, EC 3.1.3.12). Catalysed by trehalose 6-phosphate phosphatase: otsB (SCMU_08140).
alpha,alpha-Trehalose => alpha,alpha'-Trehalose 6-phosphate. alpha,alpha-Trehalose + Protein N(pi)-phospho-L-histidine <=> alpha,alpha'-Trehalose 6-phosphate + Protein histidine (R02780, EC 2.7.1.201). Catalysed by sugar PTS system EIIA component: SCMU_10450.
D-Glucose 1-phosphate + ADP-glucose => alpha-Maltose 1-phosphate. ADP-glucose + D-Glucose 1-phosphate <=> ADP + alpha-Maltose 1-phosphate (R11530, EC 2.4.1.342). Catalysed by alpha-maltose-1-phosphate synthase: SCMU_20320.
alpha-Maltose 1-phosphate => Amylose. alpha-Maltose 1-phosphate + Amylose(n) <=> Orthophosphate + Amylose(n+2) (R09994, EC 2.4.99.16). Catalysed by starch synthase (maltosyl-transferring): glgE2 (SCMU_08010).
Starch <=> Dextrin + Maltose (R02112, EC 3.2.1.1). Catalysed by maltose alpha-D-glucosyltransferase / alpha-amylase: SCMU_08020.
Maltose => D-Glucose. Maltose + H2O <=> 2 D-Glucose (R00028, EC 3.2.1.20). Catalysed by alpha-glucosidase: SCMU_08060, SCMU_08100, SCMU_30740.
Maltose <=> alpha,alpha-Trehalose (R01557, EC 5.4.99.16). Catalysed by maltose alpha-D-glucosyltransferase / alpha-amylase: SCMU_08020.
Maltose => Maltose 6'-phosphate. Protein N(pi)-phospho-L-histidine + Maltose <=> Protein histidine + Maltose 6'-phosphate (R04111, EC 2.7.1.208). Catalysed by sugar PTS system EIIA component: SCMU_10450.
Maltose => D-Glucose + Amylose. Amylose + n D-Glucose <=> n Maltose (R05196, EC 2.4.1.25). Catalysed by 4-alpha-glucanotransferase: SCMU_37250.
Dextrin => D-Glucose. Dextrin + H2O <=> D-Glucose + Dextrin (R01791, EC 3.2.1.10). Catalysed by oligo-1,6-glucosidase: agl (SCMU_10640).
Maltodextrin => Maltose. Maltodextrin + H2O <=> Maltose (R11262, EC 3.2.1.1). Catalysed by maltose alpha-D-glucosyltransferase / alpha-amylase: SCMU_08020.
Sucrose => D-Glucose + D-Fructose. Sucrose + H2O <=> D-Fructose + D-Glucose (R00801, EC 3.2.1.10, 3.2.1.20, 3.2.1.26). Catalysed by oligo-1,6-glucosidase: agl; alpha-glucosidase: SCMU_08060, SCMU_08100, SCMU_30740; beta-fructofuranosidase: SCMU_31570.
D-Fructose => D-Fructose 6-phosphate. ATP + D-Fructose <=> ADP + D-Fructose 6-phosphate (R00760, EC 2.7.1.4). Catalysed by fructokinase: SCMU_02700.
Sucrose 6-phosphate => D-Fructose + D-Glucose 6-phosphate. Sucrose 6-phosphate + H2O <=> D-Fructose + D-Glucose 6-phosphate (R03921, EC 3.2.1.26). Catalysed by beta-fructofuranosidase: SCMU_31570.
Sucrose => D-Fructose + Amylose. Sucrose + Amylose <=> D-Fructose + Amylose (R01823, EC 2.4.1.4). Catalysed by amylosucrase: SCMU_08190.
Isomaltose => D-Glucose. Isomaltose + H2O <=> alpha-D-Glucose + D-Glucose (R01718, EC 3.2.1.10). Catalysed by oligo-1,6-glucosidase: agl.

[Modules complete in this genome]
Glycogen degradation, glycogen => glucose-6P (M00855)
